Organism: Brasilonema sennae CENA114. Proteins placed by automatic annotation (unreviewed entries).

Sub-pathway: cob(II)yrinate a,c-diamide from sirohydrochlorin (anaerobic route)
Step 6 of 10: cobalt-precorrin-5B (C(1))-methyltransferase (EC 2.1.1.195). Genes: cbiD (DP114_17380, A0A856MPX2)
  Co-precorrin-5B + S-adenosyl-L-methionine = Co-precorrin-6A + S-adenosyl-L-homocysteine [RHEA:26285]
Step 10 of 10: cobyrinate a,c-diamide synthase (glutamine-hydrolyzing) (EC 6.3.5.11). Genes: cbiA (DP114_08585, A0A856MB84)
  cob(II)yrinate + 2 L-glutamine + 2 ATP + 2 H2O = cob(II)yrinate a,c diamide + 2 L-glutamate + 2 ADP + 2 phosphate + 2 H(+) [RHEA:26289]

Sub-pathway: adenosylcobalamin from cob(II)yrinate a,c-diamide
Step 5 of 7: adenosylcobinamide-phosphate guanylyltransferase (EC 2.7.7.62); adenosylcobinamide kinase (EC 2.7.1.156). Genes: DP114_06040 (A0A856MEM7)
  adenosylcob(III)inamide phosphate + GTP + H(+) = adenosylcob(III)inamide-GDP + diphosphate [RHEA:22712]
  adenosylcob(III)inamide + ATP = adenosylcob(III)inamide phosphate + ADP + H(+) [RHEA:15769]
  adenosylcob(III)inamide + GTP = adenosylcob(III)inamide phosphate + GDP + H(+) [RHEA:15765]
Step 7 of 7: adenosylcobinamide-GDP ribazoletransferase (EC 2.7.8.26). Genes: cobS (DP114_22150, A0A856MMT0)
  alpha-ribazole 5'-phosphate + adenosylcob(III)inamide-GDP = adenosylcob(III)alamin 5'-phosphate + GMP + H(+) [RHEA:23560]
  alpha-ribazole + adenosylcob(III)inamide-GDP = adenosylcob(III)alamin + GMP + H(+) [RHEA:16049]

Not placed at a step:
Member: threonine-phosphate decarboxylase (EC 4.1.1.81). Genes: DP114_22495 (A0A856MM74)
  O-phospho-L-threonine + H(+) = (R)-1-aminopropan-2-yl phosphate + CO2 [RHEA:11492]
Member: tRNA (guanine(46)-N(7))-methyltransferase (EC 2.1.1.33). Genes: cbiT (DP114_12415, A0A856MD10)
  guanosine(46) in tRNA + S-adenosyl-L-methionine = N(7)-methylguanosine(46) in tRNA + S-adenosyl-L-homocysteine [RHEA:42708]
Other members. Genes: cobQ (DP114_00070, A0A856M7Z5), cbiM (DP114_04820, A0A856M980), cobM (DP114_05345, A0A856MAM5), DP114_13745 (A0A856MDR0), cbiN (DP114_04815, A0A856ME45), DP114_21440 (A0A856MFM2), DP114_21430 (A0A856MFZ4), DP114_21460 (A0A856MHH5), DP114_21425 (A0A856MHR7), cobD (DP114_27075, A0A856MII6), cobJ (DP114_18075, A0A856MKU0)

Pathway: adenosylcobalamin biosynthesis (cofactor biosynthesis) in Brasilonema sennae CENA114.
